Amino acid metabolism > biosynthesis > pyruvate family > pyruvate-derived amino acids > acetolactate synthase complex > catalytic subunit
Punica granatum, MapMan bin assignment (PLAZA 5.0)

Identifier: 4.1.3.2.1.1
Parent bin: Amino acid metabolism > biosynthesis > pyruvate family > pyruvate-derived amino acids > acetolactate synthase complex

Genes assigned to this bin (1):
- PGR083G1230
